Pyruvate fermentation to lactate in Schaalia georgiae F0490

Class: Fermentation. Proteins placed by automatic annotation (unreviewed entries).

Sub-pathway: (S)-lactate from pyruvate
Step 1 of 1: L-lactate dehydrogenase (EC 1.1.1.27). Genes: ldh (HMPREF1317_2203, J0X522)
  (S)-lactate + NAD(+) = pyruvate + NADH + H(+) [RHEA:23444]
